Organism: Ricinus communis
Source: CastorbeanCyc enzyme list, placed on PMN pathways by enzyme name (computationally predicted pathway/genome database)

Steps:
1. S-adenosyl-L-methionine + (indol-3-yl)acetate => methyl (indol-3-yl)acetate + S-adenosyl-L-homocysteine (EC 2.1.1.278)
   enzyme: indole-3-acetate carboxyl methyltransferase, encoded by 29640.T000014
   follows step 2
2. methyl (indol-3-yl)acetate + H2O => (indol-3-yl)acetate + methanol (EC 3.1.1.1)
   enzyme: carboxylesterase, encoded by 29910.T000018, 29910.T000057, 28201.T000002, 29929.T000245, 29929.T000248, 28565.T000002, 29983.T000203, 30005.T000020, 30008.T000012, 28686.T000001, 28686.T000002, 28686.T000003, 30055.T000015, 28883.T000026, 28885.T000001, 28885.T000002, 28885.T000003, 28885.T000004, 28885.T000005, 28885.T000007, 28885.T000008, 29168.T000004, 29168.T000005, 29206.T000006, 29333.T000061, 30128.T000156, 29625.T000002, 29633.T000004, 30147.T000294, 30147.T000412, 30147.T000413, 29686.T000008, 29700.T000018, 29703.T000042, 30170.T000319, 30170.T000320, 30170.T000321, 30174.T000318, 30174.T000319, 30174.T000320, 29739.T000125, 30179.T000024, 29755.T000015, 30193.T000014, 30205.T000015, 29801.T000116, 29801.T000117, 29801.T000153, 29801.T000154, 29801.T000155, 29801.T000156, 29801.T000157, 30561.T000003, 29822.T000075, 29844.T000204, 29848.T000192, 34565.T000001, 27585.T000003, 27585.T000005, 27585.T000006, 27585.T000007, 27585.T000008, 27585.T000009
   enzyme: Carboxylesterase, encoded by 29676.T000041, 29676.T000043, 29676.T000046, 29729.T000115, 30174.T000491, 27623.T000008

Genes (70): 29640.T000014, 29910.T000018, 29910.T000057, 28201.T000002, 29929.T000245, 29929.T000248, 28565.T000002, 29983.T000203, 30005.T000020, 30008.T000012, 28686.T000001, 28686.T000002, 28686.T000003, 30055.T000015, 28883.T000026, 28885.T000001, 28885.T000002, 28885.T000003, 28885.T000004, 28885.T000005, 28885.T000007, 28885.T000008, 29168.T000004, 29168.T000005, 29206.T000006, 29333.T000061, 30128.T000156, 29625.T000002, 29633.T000004, 30147.T000294, 30147.T000412, 30147.T000413, 29676.T000041, 29676.T000043, 29676.T000046, 29686.T000008, 29700.T000018, 29703.T000042, 30170.T000319, 30170.T000320, 30170.T000321, 29729.T000115, 30174.T000318, 30174.T000319, 30174.T000320, 29739.T000125, 30174.T000491, 30179.T000024, 29755.T000015, 30193.T000014, 30205.T000015, 29801.T000116, 29801.T000117, 29801.T000153, 29801.T000154, 29801.T000155, 29801.T000156, 29801.T000157, 30561.T000003, 29822.T000075, 29844.T000204, 29848.T000192, 34565.T000001, 27585.T000003, 27585.T000005, 27585.T000006, 27585.T000007, 27585.T000008, 27585.T000009, 27623.T000008

This is the pathway methyl indole-3-acetate interconversion

Identifier: PWY0A-6303
Synonyms: MeIAA interconversion; Methyl IAA biosynthesis; MeIAA biosynthesis
Pathway class: Auxin Biosynthesis
Linked pathways: (indol-3-yl)acetate -> indole-3-acetate biosynthesis II
Evidence in the reference record: experimental
References: PMID 16169896, 18467465, 19369216

Summary (from the reference record of this pathway):
Indole-3-acetic acid (IAA) is an abundant form of the potent phytohormone auxin. It affects many aspects of plant growth and development and also participates in responses to biotic and abiotic stimuli [PMID 15749753, 18541211]. IAA can be conjugated to a number of small molecules, including sugars and amino acids and it can be modified with additional functional groups, including a methyl group. All of these additions, including methylation, can affect the biological activity and biochemical properties of this important hormone [PMID 15749753]. The biological relevance of methyl IAA (MeIAA) is still under investigation. The addition of a methyl group to IAA converts it from an acid to a nonpolar compound and should enable it to cross membranes more easily. [PMID 18467465]. Some experiments suggest that MeIAA is an inactive form of IAA [PMID 18467465]. On the other hand, several studies have shown that the exogenous application of MeIAA can cause auxin-like phenotypic changes in plants, and, in some cases, the phenotypes are even stronger than when IAA is applied directly [PMID 16169896, 17926040]. Therefore, if MeIAA is inactive, this suggests that plants must have adequate levels of MeIAA methylesterase activity to convert exogenously applied MeIAA to IAA. Endogenous MeIAA, like methyl salicylate [PMID 17916738], may be a transport form of the hormone that is moved from its site of production to a site of auxin activity and then transformed into active IAA by methylesterases [PMID 18467465]. MeIAA is difficult to detect in plants [PMID 16169896, 18467465], and this compound only accumulates at very low levels in Arabidopsis [PMID 18367217] however it has been observed in a number of plant species (catalogued in KNApSAcK). In addition, the phenotypic effects caused by changes the levels of IAMT or MES activity in plants argue that this pathway is important for normal plant growth and development [PMID 16169896, 18467465]. Additional work will be needed to clarify the biological role of MeIAA and to identify the taxonomic distribution of this pathway that can reversibly methylate an important regulator of plant growth, development, and environmental response. Please note: Neither MeIAA nor MeIAA methylesterase activity have been experimentally verified in Populus trichocarpa or Picea glauca even though both have active IAA methyltransferases [PMID 17499822, 19369216]. However, it seems likely that the back reaction occurs. Notably, Populus trichocarpa and other Picea species do have predicted proteins with high similarity to the MeIAA methylesterase from Arabidopsis.
